Organism: Rattus norvegicus

Inferred computationally, by protein orthology, from the curated human pathway; names of forms and residue numbers follow that pathway's proteins.

Steps (the source gives no order; links and order are inferred where one step's product is used by another):

1. CDK4:CCND1 phosphorylates SPOP
Reaction: ATP + B2RYD9 -> B2RYD9 + ADP
Takes place in: cytosol
Catalysed by: CDK4:CCND1, cyclin-dependent protein serine/threonine kinase activity (active unit: CDK4) (EC 2.7.11.22)
Where:
  CDK4:CCND1 = complex of CDK4, CCND1
PMID: 29160310
Leads to: step 2

2. p-S6-SPOP binds YWHAG
Reaction: B2RYD9 + YWHAG -> p-S6-SPOP:YWHAG
Takes place in: cytosol
Where:
  p-S6-SPOP:YWHAG = complex of B2RYD9, YWHAG
PMID: 29160310
Leads to: step 4

3. CK2 phosphorylates CD274
Reaction: ATP [cytosol] + CD274 [endoplasmic reticulum membrane] -> phospho-Cd274 {O-phospho-L-threonine at 285, O-phospho-L-threonine at 290} [endoplasmic reticulum membrane] + ADP [cytosol]
Catalysed by: CK2 [cytosol], protein serine/threonine kinase activity (EC 2.7.11.-)
Where:
  CK2 = complex of 2 CSNK2B, Csnk2a2, Csnk2a1
PMID: 35385574
Leads to: step 4

4. SPOP:CUL3:RBX1 binds to CD274
Reaction: SPOP:CUL3:RBX1 [cytosol] + CD274 [endoplasmic reticulum membrane] -> SPOP:CUL3:RBX1:CD274 [cytosol]
Inhibited by: phospho-Cd274 {O-phospho-L-threonine at 285, O-phospho-L-threonine at 290} [endoplasmic reticulum membrane] | p-S6-SPOP:YWHAG [cytosol]
Where:
  SPOP:CUL3:RBX1 = complex of 2 CUL3, SPOP dimer, 2 RBX1
  SPOP dimer = complex of 2 B2RYD9
  SPOP:CUL3:RBX1:CD274 = complex of CD274, SPOP:CUL3:RBX1
PMID: 35385574, 29160310, 36198437
Leads to: step 5

5. CD274 ubiquitination by SPOP:CUL3:RBX1 complex
Reaction: 3 ubiquitin + SPOP:CUL3:RBX1:CD274 -> polyUb-PDL1:SPOP:CUL3:RBX1
Takes place in: cytosol
Catalysed by: SPOP:CUL3:RBX1:CD274, ubiquitin protein ligase activity (active unit: SPOP:CUL3:RBX1) (EC 2.3.2.-)
Where:
  ubiquitin = any of Uba52(1-76), Ubc(1-76), UBB(1-76), Rps27a(1-76)
  polyUb-PDL1:SPOP:CUL3:RBX1 = complex of ubiquitin, SPOP:CUL3:RBX1:CD274
PMID: 29160310, 36198437
Leads to: step 6

6. SPOP-mediated degradation of CD274 by 26S Proteosome
Reaction: polyUb-PDL1:SPOP:CUL3:RBX1 -> 3 ubiquitin + SPOP:CUL3:RBX1
Takes place in: cytosol
Catalysed by: 26S proteasome, endopeptidase activity
Where:
  26S proteasome = complex of 20S core particle, 19S regulatory particle
  20S core particle = complex of 2 20S CP outer ring, 2 20S CP inner ring
  20S CP outer ring = complex of PSMA2, PSMA4, PSMA3, PSMA5, PSMA7, PSMA6, PSMA1
  20S CP inner ring = complex of PSMB2, PSMB4, PSMB1, Homologues of PSMB6, PSMB3, PSMB5, PSMB7
  Homologues of PSMB6 = any of Psmb6l1(35-239), PSMB6
  19S regulatory particle = complex of 19S RP base, 19S RP lid
  19S RP base = complex of PSMC2:PSMC1:PSMD2, ADRM1, PSMC4:PSMC5, PSMC3:PSMC6, PSMD1
  PSMC2:PSMC1:PSMD2 = complex of PSMC2:PSMC1, PSMD2
  PSMC2:PSMC1 = complex of PSMC1, PSMC2
  PSMC4:PSMC5 = complex of PSMC5, PSMC4
  PSMC3:PSMC6 = complex of PSMC3, Ghost homologue of PSMC6
  19S RP lid = complex of PSMD8, 19S RP lid particle 2
  19S RP lid particle 2 = complex of 19S RP Lid Module 1, 19S RP lid particle 3
  19S RP Lid Module 1 = complex of PSMD11, PSMD7:PSMD12:PSMD13:PSMD14
  PSMD7:PSMD12:PSMD13:PSMD14 = complex of PSMD12, PSMD13, Q4V8E2, PSMD7
  19S RP lid particle 3 = complex of A0A8I5ZNE7, Ghost homologue of SEM1, PSMD6
PMID: 29160310, 36198437
Leads to: step 4

Members (45): A0A8I5ZNE7, Adrm1, B2RYD9, Ccnd1, Cd274, Cdk4, Csnk2a1, Csnk2a2, Csnk2b, Cul3, Psma1, Psma2, Psma3, Psma4, Psma5, Psma6, Psma7, Psmb1, Psmb2, Psmb3, Psmb4, Psmb5, Psmb6, Psmb6l1, Psmb7, Psmc1, Psmc2, Psmc3, Psmc4, Psmc5, Psmd1, Psmd11, Psmd12, Psmd13, Psmd2, Psmd6, Psmd7, Psmd8, Q4V8E2, Rbx1, Rps27a, Uba52, Ubb, Ubc, Ywhag

These steps make up the pathway: SPOP-mediated proteasomal degradation of PD-L1(CD274)
Reactome R-RNO-9929491

Parent pathway: Regulation of PD-L1(CD274) Post-translational modification

PMID: 29160310